DTTP biosynthesis in Comamonas suwonensis

Class: Pyrimidine metabolism. Proteins placed by automatic annotation (unreviewed entries).

Member: thymidylate synthase (EC 2.1.1.45). Genes: thyA (HF327_003150, A0A843BBX9)
  dUMP + (6R)-5,10-methylene-5,6,7,8-tetrahydrofolate = 7,8-dihydrofolate + dTMP [RHEA:12104]
